Oxidative phosphorylation - Aquitalea sp. USM4
KEGG pathway aqs00190
Organism: Aquitalea sp. USM4 (Prokaryotes > Bacteria > Betaproteobacteria > Aquitalea)
Genes are placed on KEGG's reference pathway by orthology. The organism may not use every step.
Class: Metabolism > Energy metabolism

## Reactions
  Ubiquinone + NADH + H+ => Ubiquinol + NAD+. Ubiquinone + NADH + H+ + 4 H+ <=> Ubiquinol + NAD+ + 4 H+ (R11945, EC 7.1.1.2). Catalysed by NADH-quinone oxidoreductase subunit A: DKK66_04540; NADH-quinone oxidoreductase subunit B: DKK66_04535; NADH-quinone oxidoreductase subunit C: DKK66_04530.

## Compounds on the reference map, across all species
H2O; ATP; NAD+; NADH; Oxygen; ADP; Orthophosphate; Diphosphate; Succinate; H+; Fumarate; Triphosphate

## Modules complete in this genome
  Cytochrome c oxidase, cbb3-type (M00156)
  Cytochrome bd ubiquinol oxidase (M00153)
  NADH:quinone oxidoreductase, prokaryotes (M00144)
  Succinate dehydrogenase, prokaryotes (M00149)
  Cytochrome bc1 complex respiratory unit (M00151)
  Cytochrome c oxidase, prokaryotes (M00155)
  Cytochrome o ubiquinol oxidase (M00417)
  F-type ATPase, prokaryotes and chloroplasts (M00157)
